# Glutathione metabolism - Methanogenium sp. S4BF
KEGG pathway mesb00480
Organism: Methanogenium sp. S4BF (Prokaryotes > Archaea > Methanobacteriota > Methanogenium)
Genes are placed on KEGG's reference pathway by orthology. The organism may not use every step.
Class: Metabolism > Metabolism of other amino acids

Reactions
  Cys-Gly => Glycine + L-Cysteine. Cys-Gly + H2O <=> L-Cysteine + Glycine (R00899, EC 3.4.11.2, 3.4.13.-). Catalysed by aminopeptidase N: L1S32_02935; dipeptidase D: pepD (L1S32_09240).
  R-S-Cysteinylglycine => S-Substituted L-cysteine + Glycine. R-S-Cysteinylglycine + H2O <=> S-Substituted L-cysteine + Glycine (R04951, EC 3.4.11.2, 3.4.13.-). Catalysed by aminopeptidase N: L1S32_02935; dipeptidase D: pepD.
